Lipoprotein biosynthesis (signal peptide cleavage) in Rickettsia felis str. Pedreira

Class: Protein modification. Proteins placed by automatic annotation (unreviewed entries).

Other members. Genes: lspA (RFEPED_0180, A0A0F3MPW2)
